Pathway: Glutathione metabolism - Legionella waltersii
KEGG pathway lwa00480
Organism: Legionella waltersii (Prokaryotes > Bacteria > other Gammaproteobacteria > Legionella)
Projected from a reference pathway through KEGG orthologs, so not all of it need apply to this organism.
Class: Metabolism > Metabolism of other amino acids

[Glutathione biosynthesis, glutamate => glutathione (module M00118, complete in this genome)]
1. L-Glutamate => gamma-L-Glutamyl-L-cysteine. ATP + L-Glutamate + L-Cysteine <=> ADP + Orthophosphate + gamma-L-Glutamyl-L-cysteine (R00894, EC 6.3.2.2). Catalysed by glutamate---cysteine ligase: SAMEA4504053_2046.
2. gamma-L-Glutamyl-L-cysteine => Glutathione. ATP + gamma-L-Glutamyl-L-cysteine + Glycine <=> ADP + Orthophosphate + Glutathione (R00497, EC 6.3.2.3). Catalysed by glutathione synthase: gshB (SAMEA4504053_2045).

[Further reactions]
* Glutathione => Glutathione disulfide. Hydrogen peroxide + 2 Glutathione <=> Glutathione disulfide + 2 H2O (R00274, EC 1.11.1.9). Catalysed by glutathione peroxidase: btuE (SAMEA4504053_2894).
* Glutathione => Cys-Gly + L-Glutamate. Glutathione + H2O <=> Cys-Gly + L-Glutamate (R00494, EC 3.4.19.13). Catalysed by gamma-glutamyltranspeptidase / glutathione hydrolase: ggt (SAMEA4504053_0876).
* Cys-Gly => Glycine + L-Cysteine. Cys-Gly + H2O <=> L-Cysteine + Glycine (R00899, EC 3.4.11.1, 3.4.11.2). Catalysed by leucyl aminopeptidase: pepA (SAMEA4504053_3128), pepB (SAMEA4504053_3131); aminopeptidase N: pepN_1 (SAMEA4504053_1730), pepN_2 (SAMEA4504053_3325).
* Glutathione + L-Amino acid => (5-L-Glutamyl)-L-amino acid + Cys-Gly. Glutathione + L-Amino acid <=> Cys-Gly + (5-L-Glutamyl)-L-amino acid (R01262, EC 2.3.2.2). Catalysed by gamma-glutamyltranspeptidase / glutathione hydrolase: ggt.
* RX + Glutathione => R-S-Glutathione. RX + Glutathione <=> Halide + R-S-Glutathione (R03522, EC 2.5.1.18). Catalysed by glutathione S-transferase: gstB (SAMEA4504053_1359), SAMEA4504053_2349.
* R-S-Glutathione => R-S-Cysteinylglycine + L-Glutamate. R-S-Glutathione + H2O <=> R-S-Cysteinylglycine + L-Glutamate (R03916, EC 2.3.2.2). Catalysed by gamma-glutamyltranspeptidase / glutathione hydrolase: ggt.
* R-S-Cysteinylglycine => S-Substituted L-cysteine + Glycine. R-S-Cysteinylglycine + H2O <=> S-Substituted L-cysteine + Glycine (R04951, EC 3.4.11.1, 3.4.11.2). Catalysed by leucyl aminopeptidase: pepA, pepB; aminopeptidase N: pepN_1, pepN_2.
* NADP+ => NADPH. Isocitrate + NADP+ <=> 2-Oxoglutarate + CO2 + NADPH + H+ (R00267, EC 1.1.1.42). Catalysed by isocitrate dehydrogenase: icd (SAMEA4504053_1147).
* NADP+ => NADPH. beta-D-Glucose 6-phosphate + NADP+ <=> D-Glucono-1,5-lactone 6-phosphate + NADPH + H+ (R02736, EC 1.1.1.363, 1.1.1.49). Catalysed by glucose-6-phosphate 1-dehydrogenase: zwf (SAMEA4504053_0733).

[Modules complete in this genome]
* Glutathione biosynthesis, glutamate => glutathione (M00118)
